# communication disorder

Organism: Mus musculus
Source: Rat Genome Database disease ontology annotations
Further genes annotated only to more specific terms: 496
Evidence codes: ISO sequence orthology

A specific developmental disorder that involves specific developmental disorders of speech and language.

Genes annotated directly (3):
- Col6a3 (collagen, type VI, alpha 3): ISO PMID:35642741
- Ddb1 (damage specific DNA binding protein 1): ISO PMID:35642741
- Ndufa11 (NADH:ubiquinone oxidoreductase subunit A11): ISO PMID:35642741

Identifier: DOID:2033
Synonyms: Acquired Communication Disorder; acquired communication disorders; Childhood Communication Disorder; childhood communication disorders; Communication Disabilities; Communication Disability
Parent terms: is a specific developmental disorder; is a Neurobehavioral Manifestations; is a Neurodevelopmental Disorders
Child terms with annotated genes: agnosia (78); learning disability (172); Social Communication Disorder (1); speech disorder (177); language disorder (211)
